DNA IR-damage and cellular response via ATR (part 1 of 4)
Canis familiaris pathway, WikiPathways WP4016
This pathway was inferred from Homo sapiens pathway WP4016.gpml (WP4016_r141198) with a 88.0% conversion rate.
Classified as: altered double-strand DNA repair pathway; G2/M checkpoint pathway; G1/S DNA damage checkpoint pathway; ATM and Rad3-related (ATR) signaling pathway; Seckel syndrome; altered single-strand DNA repair pathway; skin cancer; cancer

In fission yeast, the rad3 gene product plays a critical role in sensing DNA structure defects and activating damage response pathways. A structural homologue of rad3 in humans has been identified based on sequence similarity in the protein kinase domain.  ATR (for Ataxia Telangiectasia and Rad3-related) is considered the mammalian counterpart of yeast rad3, Mec1p, and fruit fly Mei-41, proteins involved in DNA damage responses.
The ATR protein is a member of the phosphoinositide 3-kinase related kinase family and plays an important role in UV-induced DNA damage checkpoint response and its role as a signal transducer in cell cycle checkpoint has been well established.  Even though it is currently unclear whether ATR functions as a damage sensor, recent evidence shows that ATR may function as an initial sensor in the DNA damage checkpoint response.  Moreover, it has been found that ATR is a DNA-binding protein with higher affinity to UV-damaged than undamaged DNA.  In addition, damaged DNA stimulates the kinase activity of ATR to a significantly higher level than undamaged DNA.
ATR is structurally related to ATM (for Ataxia Telangiectasia Mutated) as well as the yeast PIK family members Mec1p and Rad3.  Mec1p and Rad3 participate in checkpoint pathways induced by DNA replication blocks, DNA strand breaks, and other chromosomal abnormalities, which implies that ATR performs similar functions in mammalian cells.  Reports have demonstrated that overexpression of a catalytically inactive version of ATR (ATRki) in human fibroblasts caused hypersensitivity to gamma-radiation and hydroxyurea and abrogation of the radiation-induced G2 checkpoint.  The checkpoint defects observed in ATR-overexpressing cells resemble those found in AT cells.
Additionally, ATR functions as an upstream regulator of p53 phosphorylation in DNA-damaged cells.  ATR phosphorylates p53 at both Ser-15 and Ser-37 in vitro, suggesting that ATR is directly involved in the modification of p53 in DNA-damaged cells.  Recent reports concerning ATM, suggest that ATR and ATM play both overlapping and independent roles in the phosphorylation of p53 during cellular exposure to genotoxic stress.
Atr is localized to the nuclei of primary spermatocytes, cells that are undergoing meiosis I.  It has been demonstrated that both Atr and Atm proteins have associated protein kinase activity, consistent with their primary structures.  Additionally, Atr and Atm show specific association with chromosomes in cells that are in early meiosis I as demonstrated by antibody localization on surface-spread spermatocytes.  Both the Atr and Atm proteins are present at pairing forks in meiotic prophase as chromosomes synapse; however, they do not colocalize, instead they occupy complementary positions: Atr localizes along unsynapsed chromosome axes and Atm interacts with synapsed axes.
Meanwhile ATM is activated by damage-induced rapid intermolecular autophosphorylation prior relocalization to sites of DNA breaks, ATR activation seems to require single-stranded DNA (ssDNA) coated with replication protein A.  The recruitment of ATR to damage sites appears to be mediated by an ATR-interacting protein that forms a stable complex with the vast majority of ATR in human cells.

Interactions (the order is not curated; it follows the arrows of the diagram):
1. Ionizing radiation (IR) -> DNA DSBs [nucleus] (dashed line; PMID 23849169, 25813721, 14566050)
2. DNA DSBs [nucleus] stimulates ssDNA [nucleus] (PMID 17312392)
3. DNA DSBs [nucleus] stimulates PARP1 [nucleus]
4. ssDNA [nucleus] stimulates RAD52 [nucleus] (PMID 11454867)
5. ssDNA [nucleus] catalyses ssDNA (RPA1) (PMID 18644834)
6. ssDNA [nucleus] stimulates RPA1 [nucleus] (PMID 18082599)
7. RAD52 [nucleus] -> [DNA repair] (dashed line)
8. RAD52 [nucleus] stimulates RAD51 [nucleus] (PMID 10448035)
9. RAD51 [nucleus] stimulates RAD52 [nucleus] (PMID 10448035)
10. RAD51 [nucleus] binds BRCA2 [nucleus]
11. BRCA2 [nucleus] catalyses BRCA2:FANCD2 complex
12. BRCA2:FANCD2 complex -> [DNA repair] (dashed line)
13. ssDNA (RPA1) stimulates RAD17 [nucleus] (PMID 18082599)
14. RAD17 [nucleus] -> [Cell cycle checkpoint activation] (dashed line; PMID 15235112, 15538388, 11687627)
15. RAD17 [nucleus] stimulates RAD9 (RAD9A):RAD1:HUS1 (LOC119877459) complex (PMID 18082599)
16. RAD9 (RAD9A):RAD1:HUS1 (LOC119877459) complex stimulates POLB [nucleus] (PMID 15314187)
17. RAD9 (RAD9A):RAD1:HUS1 (LOC119877459) complex stimulates TOPBP1 [nucleus] (PMID 17636252)
18. POLB [nucleus] -> [DNA repair] (dashed line; PMID 9207062)
19. TOPBP1 [nucleus] stimulates ATR:ATRIP complex (PMID 16530042, 18769153)
20. TOPBP1 [nucleus] stimulates RAD9 (RAD9A):RAD1:HUS1 (LOC119877459) complex (PMID 19652550)
21. TOPBP1 [nucleus] stimulates ATR [nucleus] (PMID 18066086, 16285702, 18769153)
22. TOPBP1 [nucleus] stimulates CDC45 [nucleus] (PMID 17887956)
23. ATR:ATRIP complex stimulates RAD17 [nucleus] (PMID 12919958)
24. ATR [nucleus] -| EXO1 [nucleus] (PMID 18048416)
25. ATR [nucleus] -| CLSPN [nucleus] (PMID 18077418, 18309293)
26. ATR [nucleus] stimulates RPA2 [nucleus] (PMID 19440044)
27. ATR [nucleus] -| UPF1 [nucleus] (PMID 12147700)
28. ATR [nucleus] stimulates TDP1 [nucleus] (PMID 20009512)
29. ATR [nucleus] stimulates FANCA [nucleus] (PMID 19109555)
30. ATR [nucleus] stimulates FANCI [nucleus] (PMID 18931676)
31. ATR [nucleus] stimulates POLN [nucleus] (PMID 21242293)
32. ATR [nucleus] stimulates HERC2 [nucleus] (PMID 20023648)
33. ATR [nucleus] stimulates XPA [nucleus] (PMID 19586908, 18594563)
34. ATR [nucleus] stimulates NECAB3 (E2F1) [nucleus] (PMID 20413589)
35. ATR [nucleus] stimulates CHEK1 [nucleus] (PMID 10859164, 11090622, 15279789, 16431910, 12781359, 12766152, 16360315, 11390642, 15272308)
36. ATR [nucleus] stimulates FANCD2 [nucleus] (PMID 16943440)
37. ATR [nucleus] stimulates RAD17 [nucleus] (PMID 11418864)
38. ATR [nucleus] catalyses ATR:ATRIP complex
39. ATR [nucleus] stimulates RAD9 (RAD9A):RAD1:HUS1 (LOC119877459) complex (PMID 16436514)
40. ATR [nucleus] stimulates SMC1A [nucleus] (PMID 18077418, 16087684)
41. ATR [nucleus] stimulates MCM2 [nucleus] (PMID 20023648)
42. ATR [nucleus] stimulates DCLRE1A [nucleus] (PMID 15456891)
43. ATR [nucleus] stimulates RFWD3 [nucleus] (PMID 17478428, 21558276)
44. ATR [nucleus] stimulates UIMC1 [nucleus] (PMID 18519686)
45. ATR [nucleus] stimulates SMARCC2 [nucleus] (PMID 19525936)
46. ATR [nucleus] stimulates PRKDC [nucleus] (PMID 18077418, 16908529)
47. ATR [nucleus] stimulates SMARCAL1 [nucleus] (PMID 21558276)
48. ATR [nucleus] stimulates H2AX [nucleus] (PMID 12919958)
49. ATR [nucleus] stimulates BRCA1 [nucleus] (PMID 12773400, 17478428, 20936109)
50. ATR [nucleus] stimulates CEP164 [nucleus] (PMID 18283122)
51. ATR [nucleus] -| PLK1 [nucleus] (PMID 12147700)
52. ATR [nucleus] -| IKBKG [nucleus] (PMID 21872579)
53. ATR [nucleus] stimulates ATM [nucleus] (PMID 17124492)
54. ATR [nucleus] stimulates SP1 [nucleus] (PMID 18619531)
55. ATR [nucleus] -| BCL6 [nucleus] (PMID 17558410)
56. ATR [nucleus] stimulates TP53 [nucleus] (PMID 9733515, 9843217, 9733514)
57. EXO1 [nucleus] -> [DNA repair] (dashed line)
58. CLSPN [nucleus] -> [Cell cycle checkpoint activation] (dashed line)
59. RPA2 [nucleus] -> [Cell cycle checkpoint activation] (dashed line)
60. RPA2 [nucleus] -> [DNA repair] (dashed line)
61. UPF1 [nucleus] -> [DNA repair] (dashed line)
62. TDP1 [nucleus] -> [DNA repair] (dashed line)
63. FANCA [nucleus] -> [Cell cycle checkpoint activation] (dashed line)
64. FANCA [nucleus] -> [DNA repair] (dashed line)
65. FANCI [nucleus] -> [DNA repair] (dashed line)
66. POLN [nucleus] -> [DNA repair] (dashed line)
67. HERC2 [nucleus] -> [DNA repair] (dashed line)
68. XPA [nucleus] -> [DNA repair] (dashed line)
69. NECAB3 (E2F1) [nucleus] stimulates RAD51 [nucleus] (PMID 16223874)
70. NECAB3 (E2F1) [nucleus] stimulates BRCA1 [nucleus] (PMID 18660752, 18319725)
71. BRCA1 [nucleus] stimulates RBBP8 [nucleus]
72. BRCA1 [nucleus] catalyses BARD1 (LOC102156002):UIMC1:BRCA1 complex
73. BRCA1 [nucleus] -> [G2/M-phase checkpoint] (dashed line)
74. RBBP8 [nucleus] stimulates MRE11:RAD50:NBN complex
75. MRE11:RAD50:NBN complex -> [DNA repair] (dashed line)
76. MRE11:RAD50:NBN complex stimulates RECQL5 [nucleus] (PMID 19270065)
77. MRE11:RAD50:NBN complex stimulates RBBP8 [nucleus]
78. MRE11:RAD50:NBN complex -> [Damage processing] (dashed line)
79. RECQL5 [nucleus] -| RAD51 [nucleus] (PMID 20348101)
80. CHEK1 [nucleus] stimulates RAD51 [nucleus] (PMID 18285803)
81. CHEK1 [nucleus] -| CDC25C [nucleus] (PMID 18285803)
82. CDC25C [nucleus] -> [M-phase progression] (dashed line; PMID 8119945)
83. CDC25C [nucleus] stimulates TP53 [nucleus]
84. TP53 [nucleus] is required for PCNA [nucleus] (PMID 7915517)
85. PCNA [nucleus] -> DNA Polymerase delta tetramer [nucleus] (dashed line; PMID 9038370)
86. DNA Polymerase delta tetramer [nucleus] -> [Damage processing] (dashed line)
87. FANCD2 [nucleus] catalyses BRCA2:FANCD2 complex
88. SMC1A [nucleus] -> [Intra-S-phase checkpoint mediated arrest of cell cycle progression] (dashed line)
89. MCM2 [nucleus] -> [Intra-S-phase checkpoint mediated arrest of cell cycle progression] (dashed line)
90. DCLRE1A [nucleus] -> [Intra-S-phase checkpoint mediated arrest of cell cycle progression] (dashed line)
91. RFWD3 [nucleus] -> [G1/S boundary activation] (dashed line)
92. UIMC1 [nucleus] catalyses BARD1 (LOC102156002):UIMC1:BRCA1 complex
93. UIMC1 [nucleus] stimulates BRCA1 [nucleus]
94. SMARCC2 [nucleus] -> [Damage processing] (dashed line)
95. PRKDC [nucleus] -> [Damage processing] (dashed line)
96. SMARCAL1 [nucleus] -> [Damage processing] (dashed line)
97. H2AX [nucleus] -> MCPH1 [nucleus] (dashed line)
98. H2AX [nucleus] catalyses H2AX:MDC1 complex
99. H2AX [nucleus] stimulates MDC1 [nucleus] (PMID 12607005)
100. H2AX [nucleus] stimulates MCPH1 [nucleus] (PMID 17599047)
101. MCPH1 [nucleus] -> [DNA repair] (dashed line; PMID 15199523, 12046007, 15220350)
102. H2AX:MDC1 complex -> RNF8 [nucleus] (dashed line; PMID 18001824)
103. H2AX:MDC1 complex stimulates BLM [nucleus] (PMID 18644834)
104. RNF8 [nucleus] -> [DNA repair] (dashed line; PMID 18001824, 19203579, 21857671, 18006705, 18001825)
105. BLM [nucleus] -> [DNA repair] (dashed line; PMID 12019152)
106. BLM [nucleus] stimulates TP53 [nucleus]
107. BLM [nucleus] catalyses BLM:RMI1:TOP3A complex
108. BLM [nucleus] catalyses RecQ-like helicases [nucleus]
109. MDC1 [nucleus] stimulates RNF8 [nucleus] (PMID 18001824)
110. MDC1 [nucleus] catalyses H2AX:MDC1 complex (PMID 16377563, 15201865)
111. MDC1 [nucleus] stimulates TP53BP1 [nucleus] (PMID 16009723)
112. TP53BP1 [nucleus] stimulates TP53 [nucleus] (PMID 17634560)
113. MCPH1 [nucleus] stimulates TP53BP1 [nucleus]
114. CEP164 [nucleus] -> [G2/M-phase checkpoint] (dashed line)
115. PLK1 [nucleus] -> [G2/M-phase checkpoint] (dashed line)
116. IKBKG [nucleus] -> [Cellular response to DNA damage] (dashed line)
117. ATM [nucleus] stimulates NECAB3 (E2F1) [nucleus] (PMID 11459832)
118. ATM [nucleus] stimulates FANCD2 [nucleus] (PMID 12612651)
119. ATM [nucleus] stimulates H2AX [nucleus] (PMID 16531125, 18285803)
120. ATM [nucleus] stimulates MDC1 [nucleus] (PMID 18006705)
121. ATM [nucleus] stimulates TP53 [nucleus] (SPIKE 00006; PMID 9925639)
122. BCL6 [nucleus] -> [Cellular response to DNA damage] (dashed line)
123. CDC45 [nucleus] -> [G1/S boundary activation] (dashed line; PMID 16912045)
124. RPA1 [nucleus] stimulates FEN1 [nucleus] (PMID 15592449)
125. RPA1 [nucleus] catalyses ssDNA (RPA1)
126. RPA1 [nucleus] stimulates ATR:ATRIP complex (PMID 15743907)
127. RPA1 [nucleus] -> BRIP1 [nucleus]
128. FEN1 [nucleus] -> [DNA repair] (dashed line)
129. BRIP1 [nucleus] -> DNA Polymerase delta tetramer [nucleus] (dashed line)
130. BRIP1 [nucleus] -> BRCA1 [nucleus]
131. PARP1 [nucleus] stimulates MRE11 [nucleus]
132. MRE11 [nucleus] catalyses MRE11:RAD50:NBN complex
133. CycB [nucleus] catalyses CycB:CDK1 complex
134. CycB:CDK1 complex -| BRCA2 [nucleus]
135. CycA [nucleus] catalyses CycA:CDK2 complex
136. CycA:CDK2 complex -| BRCA2 [nucleus]
137. CycA:CDK2 complex stimulates ATRIP [nucleus] (PMID 20932174, 17638878)
138. ATRIP [nucleus] catalyses ATR:ATRIP complex
139. ATRIP [nucleus] stimulates TOPBP1 [nucleus] (PMID 18769153)
140. ATRIP [nucleus] stimulates BRCA1 [nucleus] (PMID 17616665)
141. CDK1 [nucleus] catalyses CycB:CDK1 complex
142. PALB2 [nucleus] stimulates BRCA2 [nucleus]
143. CDK2 [nucleus] catalyses CycA:CDK2 complex
144. SHFM1 [nucleus] stimulates BRCA2 [nucleus]
145. FOXM1 [nucleus] stimulates BRCA2 [nucleus]
146. USP1 [nucleus] -| FANCD2 [nucleus] (PMID 16633336)
147. MLH1 [nucleus] stimulates ATR:ATRIP complex (PMID 16713580)
148. RAD1 [nucleus] catalyses RAD9 (RAD9A):RAD1:HUS1 (LOC119877459) complex
149. RAD9 (RAD9A) [nucleus] catalyses RAD9 (RAD9A):RAD1:HUS1 (LOC119877459) complex
150. RAD50 [nucleus] catalyses MRE11:RAD50:NBN complex
151. HUS1 (LOC119877459) [nucleus] catalyses RAD9 (RAD9A):RAD1:HUS1 (LOC119877459) complex
152. PPM1D [nucleus] -> [Cell cycle checkpoint activation] (dashed line)
153. PPM1D [nucleus] -| ATR [nucleus] (PMID 17939684)
154. RBBP8 [nucleus] stimulates ATR [nucleus] (PMID 17965729)
155. NBN [nucleus] -> MRE11:RAD50:NBN complex (dashed line)
156. NBN [nucleus] catalyses MRE11:RAD50:NBN complex
157. CLK2 [nucleus] stimulates ATR [nucleus] (PMID 19097996)
158. XRCC5 [nucleus] stimulates ATRIP [nucleus] (PMID 18285803)
159. MSH2 [nucleus] stimulates ATR [nucleus] (PMID 21285353)
160. PML [nucleus] stimulates TOPBP1 [nucleus]
161. EEF1E1 [nucleus] stimulates ATR [nucleus] (PMID 18066086)
162. BARD1 (LOC102156002) [nucleus] catalyses BARD1 (LOC102156002):UIMC1:BRCA1 complex
163. ABRAXAS1 [nucleus] catalyses BARD1 (LOC102156002):UIMC1:BRCA1 complex
164. ABRAXAS1 [nucleus] binds BRCA1 [nucleus]
165. TTC28 (CHEK2) [nucleus] -| CDC25C [nucleus]
166. TTC28 (CHEK2) [nucleus] stimulates BRCA1 [nucleus]
167. BRCC3 (LOC610150) [nucleus] catalyses BARD1 (LOC102156002):UIMC1:BRCA1 complex
168. UBE2D3 [nucleus] stimulates BRCA1 [nucleus]
169. WRN [nucleus] stimulates DNA Polymerase delta tetramer [nucleus]
170. WRN [nucleus] catalyses RecQ-like helicases [nucleus]
171. RMI1 [nucleus] catalyses BLM:RMI1:TOP3A complex
172. MDM2 [nucleus] -| TP53 [nucleus] (stimulated by TRIM28 [nucleus]; PMID 15364927, 15838523, 12167711, 20639885, 19579266)
173. TOP3A [nucleus] catalyses BLM:RMI1:TOP3A complex
174. RECQL [nucleus] catalyses RecQ-like helicases [nucleus]
175. RECQL4 [nucleus] catalyses RecQ-like helicases [nucleus]

Genes and proteins (82): ATR, RPA2, RBBP8, MCPH1, RFWD3, RAD51, E2F1, FANCI, MSH2, TP53BP1, PPM1D, PRKDC, MRE11, PCNA, MDC1, CHEK1, FANCA, TP53, UBE2D3, USP1, CLSPN, SMARCAL1, MDM2, SMC1A, SMARCC2, XPA, BLM, UPF1, RAD50, NBN, POLN, MCM2, HERC2, RAD52, RAD17, CEP164, BCL6, CHEK2, XRCC5, SP1, POLB, BRCA2, EXO1, EEF1E1, TDP1, TRIM28, RAD9A, PLK1, MLH1, BRCA1, DCLRE1A, IKBKG, CLK2, ATM, H2AX, RNF8, CDC25C, FANCD2, UIMC1, TOPBP1, PML, RPA1, BRIP1, RAD1, LOC119877459, LOC102156002, LOC610150, ABRAXAS1, CDC45, RECQL5, WRN, RECQL4, RECQL, RMI1, TOP3A, PARP1, ATRIP, FOXM1, PALB2, CDK2, CDK1, FEN1

Linked pathways: M-phase progression; Intra-S-phase checkpoint mediated arrest of cell cycle progression; DNA repair; Cell cycle checkpoint activation; G2/M-phase checkpoint; Damage processing; G1/S boundary activation; Cellular response to DNA damage
Diagram labels: Legend; Translocation path; Relation to path; Relation to path (intermediate steps not shown); Path to process; Stimulation path; Inhibition path; Intermediate paths not shown; Member of the group; ATR-ATRIP complex; 9-1-1 complex; MRN complex; UIMCI-BRCA1-BARD1 complex; BLM complex
Notes on components:
- ATR: From Pathway: SPIKE 00003
Literature for components:
- ATR: PMID 8610130, 8843195, 9925639, 10608806, 11418864, 11721054, 12526805, 12814551, 12791985
- RPA2: PMID 2406247, 7700386, 8702565, 9430682, 9765279, 15205463, 17959650, 20154705, 24332808, 27723717
- RBBP8: PMID 10764811, 10910365, 15485915, 16818604, 16581787, 17965729, 19202191, 19759395, 20064462, 20829486
- MCPH1: PMID 12046007, 15199523, 15220350
- RFWD3: PMID 20173098, 21504906, 21558276
- RAD51: PMID 26253028, 20413593, 12205100, 18417535
- NECAB3 (E2F1): PMID 8964493, 7958836, 7969176, 8170954, 7838523, 12717439
- FANCI: PMID 17412408, 17460694, 17452773, 19111657, 19589784
- MSH2: PMID 7923193, 8769132, 9822680, 9822679, 9564049, 10078208, 10660545, 15064730, 17611581, 21120944
- TP53BP1: PMID 11331310, 12364621, 17553757, 12447382, 12697768, 12824158
- PPM1D: PMID 15870257, 16311512, 21283629
- PRKDC: PMID 9766667, 9679063, 9435225, 12649176, 15574326, 14734805
- MRE11: PMID 15064416, 11741547, 9705271, 9651580
- PCNA: PMID 2882507, 2565339, 17115032, 11784855, 15149598, 18948756
- MDC1: PMID 14695167, 12607003, 15201865, 15377652
- CHEK1: PMID 18317453, 18510930, 15650047, 15659650, 14988723, 14559997, 12676925, 12676583, 11821419, 9278511
- FANCA: PMID 8896563, 12724401, 15299030, 18550849, 10373536, 10468606, 10551855, 11063725, 11157805, 11726552, 12354784
- TP53: PMID 4006916, 2946935, 3025664, 8632903
- UBE2D3: PMID 10329681, 15247280, 15280377, 16628214, 17588522, 20061386
- USP1: PMID 9806842, 15694335
- CLSPN: PMID 12766152, 15190204, 15226314, 15096610, 15707391
- SMARCAL1: PMID 19793861, 19793862, 18974355
- MDM2: PMID 15315825, 9450543, 10722742
- SMC1A: PMID 11877377
- SMARCC2: PMID 8804307, 10078207, 11018012, 12192000, 16199878, 16601680, 23030715, 23540691, 27611684
- [Intra-S-phase checkpoint mediated arrest of cell cycle progression]: PMID 23333306
- XPA: PMID 19197159, 9699634, 10563794
- BLM: PMID 7585968, 9388480, 11916980
- UPF1: PMID 11163187, 10999600, 16086026, 18172165, 21145460, 21419344
- RAD50: PMID 12384589, 11741547, 10888888, 9651580
- NBN: PMID 9590180, 9590181, 9933573, 10839544, 10888888, 15616588, 16467875, 11325820
- POLN: PMID 12794064, 16787914, 17118716, 19908865, 19995904, 20102227
- MCPH1: PMID 15220350, 16479174, 22139841, 22154951, 22908299
- MCM2: PMID 8175912, 16899510, 26196677
- HERC2: PMID 18172690, 22508508, 20304803
- RAD52: PMID 21804533, 19338310, 12883740, 12750383, 12370410, 12191481, 17525332, 12379650, 10673031, 7526206, 7774019
- RAD17: PMID 15235112, 15538388, 14500819, 11687627, 11418864, 10208430
- CEP164: PMID 17954613, 18283122, 23348840
- BCL6: PMID 9649500, 10981963, 12414651, 12402037, 12504096, 15577913, 17828269, 16142238, 18212045, 23166356
- TTC28 (CHEK2): PMID 9836640, 9889122, 12717439, 15279791, 17715138, 17101782, 18644861, 18317453, 12607004
- XRCC5: PMID 7957065, 8621488, 12145306, 20383123, 22442688
- SP1: PMID 21798247, 3142690, 10391891, 11371615, 17049555, 16478997, 18239466, 18619531, 19193796
- POLB: PMID 9207062, 9572863, 21362556
- EXO1: PMID 9685493, 10364235, 10608837, 12414623, 11809771, 11842105, 12704184, 14636568, 15225546
- EEF1E1: PMID 15680327, 18343821, 19024604, 21789020, 22867704, 24104880, 25465621, 25609649
- TDP1: PMID 12023295, 15111055, 15811850, 16141202, 12470949
- TRIM28: PMID 8769649, 17178852, 16862143, 17704056, 20858735
- RAD9 (RAD9A): PMID 8943031, 12709442, 10359610, 10777662, 10713044, 10884395, 11971963, 15871698, 15314187, 15897895, 11278446, 11551919, 12228248, 12734188, 16365875, 16814252
- PLK1: PMID 8991084, 11202906, 12207013, 12447691, 12852856, 12939256, 14734534, 15661742, 16247472, 16980960, 18615013, 19473992, 20671765
- MLH1: PMID 16873062, 18206974, 20020535, 21120944, 9311737
- BRCA1: PMID 11836499, 23680151, 20364141, 7545954, 7939630, 12215251, 23200932, 23747889, 23802008, 23519070, 23388117, 22991823, 22522501
- DCLRE1A: PMID 15542852, 12446782, 17804464, 18848520, 26582912
- IKBKG: PMID 14695475, 16547522, 19033441, 19854139, 20724660, 19185524, 16794254, 21309033, 22517901, 24100029
- CLK2: PMID 9637771, 10480872, 19168442
- ATM: PMID 17715138, 9735376, 9363685, 8589678, 8665503, 9199932, 7792600, 8521392, 8969240, 9050866
- H2AX: PMID 22704343, 20493860, 19707781, 18804552, 17622968, 12963833
- [DNA repair]: PMID 22743550, 21737170, 21329706, 20004154, 7488937
- RNF8: PMID 18001824, 21857671, 18001825
- [Cell cycle checkpoint activation]: PMID 20515729, 20006736, 16903208, 21963855, 22083606
- [G2/M-phase checkpoint]: PMID 7606819, 9052673, 17088560
- DNA Polymerase delta tetramer: PMID 9518481
- CDC25C: PMID 2195549, 12857880, 17097061
- FANCD2: PMID 11239453, 11239454, 12239151, 12086603, 14517836, 15314022, 15115758, 15671039, 15454491, 15377654
- BRCA2: PMID 8524414, 8589730, 15115758, 15199141, 17525332, 18317453, 20729858, 8640235, 8640237
- UIMC1: PMID 12080054, 17621610, 17525340, 17525341, 17525342, 19328070, 19202061, 24627472
- TOPBP1: PMID 9461304, 10498869, 11395493, 15138768, 16530042, 21659603, 12810625, 18519640
- PML: PMID 9756909, 10684855, 11025664, 11432836, 12402044, 15195100, 15356634, 17030982, 16912307, 17081985, 18298799, 17173041, 18509536, 19567472, 21475307, 21501958, 21172801, 21198351, 21161613, 22237204, 22002537, 22589541, 23007646, 22886304, 15940266, 9452416
- RPA1: PMID 2050703, 7700386, 9765279, 17765923, 17959650, 20705237, 8990123, 10526407, 11157767, 14605214, 15279788, 7697716, 9430682, 27723717, 19996105, 12791985
- BRIP1: PMID 11301010, 14983014, 16153896, 16116421, 20639400
- RAD1: PMID 9716408, 9828139, 10359610, 15897895, 19535328
- HUS1 (LOC119877459): PMID 10777662, 10359610, 11077446, 15314187, 12228248, 15122316, 18156970
- BARD1 (LOC102156002): PMID 10477523, 12890688, 14976165, 11573085, 15782130
- BRCC3 (LOC610150): PMID 14636569, 16707425, 20656690
- ABRAXAS1: PMID 17525340, 17643121, 17643122, 18077395, 19261749, 19261748, 26778126, 22357538
- CDC45: PMID 9660782, 25933514, 16912045, 17608804, 17767920, 17887956, 23364835, 24293646
- RECQL5: PMID 20643585, 20348101, 20231364, 22973052, 22013166, 23715498, 23748380
- WRN: PMID 11863428, 17563354, 18596042, 19652551, 19283071, 21639834, 16622405
- RECQL4: PMID 15317757, 9878247, 10552928, 11032027, 15221963, 15960976, 16617241
- RECQL: PMID 7961977, 8056767, 15886194, 12419324, 12419808, 15096578, 16260474, 15899892, 17227144
- RMI1: PMID 15775963, 16595695, 16537486
- TOP3A: PMID 8622991, 20445207, 12209014, 16546998, 18418389, 24526736
- PARP1: PMID 17396150, 18172500, 19344625, 19661379, 23230272, 27067600
- ATRIP: PMID 11721054, 12791985, 15451423, 15527801, 15743907, 16027118, 23345434
- SHFM1: PMID 15117943, 18775730, 10373512, 12228710, 27428775, 27342858, 16189514, 16205630, 24811749
- FOXM1: PMID 17101782, 19160488, 20360045
- PALB2: PMID 16793542, 19423707, 19369211, 20871615, 20871616, 22941656, 24485656
- CycA: PMID 1332913, 2564316, 10320477, 10556074, 11027291, 11166174, 11350926, 11369231, 11865064, 12537559, 17194776, 17314514, 1840259
- CDK2: PMID 9030781, 10499802, 11051553, 18372919, 20147522, 20079829, 20195506, 19966300, 21319273, 17495531
- CycB: PMID 2139805, 10205172, 10556074, 10679321, 12537559, 1393148, 14681192, 1531147, 17194776, 2142452
- CDK1: PMID 9030781, 16371510, 18480403, 18356527, 20171170, 20360007, 20937773, 16236519
- FEN1: PMID 7961795, 8621570, 10744741, 11986308, 18443037, 20729856
- RBBP8: PMID 10764811, 10910365, 15485915, 16818604, 16581787, 17965729, 19202191, 20064462, 20829486
References:
- Inamdar KV et al. (2002) Conversion of phosphoglycolate to phosphate termini on 3' overhangs of DNA double strand breaks by the human tyrosyl-DNA phosphodiesterase hTdp1. J Biol Chem. PMID 12023295
- Neuman E et al. (1996) Structure and partial genomic sequence of the human E2F1 gene. Gene. PMID 8964493
- Gonen H et al. (1999) Identification of the ubiquitin carrier proteins, E2s, involved in signal-induced conjugation and subsequent degradation of IkappaBalpha. J Biol Chem. PMID 10329681
- Muzzolini L et al. (2007) Different quaternary structures of human RECQ1 are associated with its dual enzymatic activity. PLoS Biol. PMID 17227144
- Mochan TA et al. (2003) 53BP1 and NFBD1/MDC1-Nbs1 function in parallel interacting pathways activating ataxia-telangiectasia mutated (ATM) in response to DNA damage. Cancer Res. PMID 14695167
- Xu M et al. (2009) Structure and functional implications of the human rad9-hus1-rad1 cell cycle checkpoint complex. J Biol Chem. PMID 19535328
- Oh W et al. (2009) PML-IV functions as a negative regulator of telomerase by interacting with TERT. J Cell Sci. PMID 19567472
- Rendtlew Danielsen JM et al. (2009) HCLK2 is required for activity of the DNA damage response kinase ATR. J Biol Chem. PMID 19097996
- Calzone L et al. (2008) A comprehensive modular map of molecular interactions in RB/E2F pathway. Mol Syst Biol. PMID 18319725
- Li S et al. (2000) Functional link of BRCA1 and ataxia telangiectasia gene product in DNA damage response. Nature. PMID 10910365
- Lieberman HB (2006) Rad9, an evolutionarily conserved gene with multiple functions for preserving genomic integrity. J Cell Biochem. PMID 16365875
- Erdile LF et al. (1990) The primary structure of the 32-kDa subunit of human replication protein A. J Biol Chem. PMID 2406247
- Ma Y et al. (2004) A biochemically defined system for mammalian nonhomologous DNA end joining. Mol Cell. PMID 15574326
- Goodhead DT (1994) Initial events in the cellular effects of ionizing radiations: clustered damage in DNA. Int J Radiat Biol. PMID 7905912
- Srivastava N et al. (2009) Role of H2AX in DNA damage response and human cancers. Mutat Res. PMID 18804552
- Zou L et al. (2003) Replication protein A-mediated recruitment and activation of Rad17 complexes. Proc Natl Acad Sci U S A. PMID 14605214
- Vorechovský I et al. (1996) The ATM gene and susceptibility to breast cancer: analysis of 38 breast tumors reveals no evidence for mutation. Cancer Res. PMID 8665503
- Franchitto A et al. (2002) Bloom's syndrome protein is required for correct relocalization of RAD50/MRE11/NBS1 complex after replication fork arrest. J Cell Biol. PMID 11916980
- Bachmann C et al. (2016) mSWI/SNF (BAF) Complexes Are Indispensable for the Neurogenesis and Development of Embryonic Olfactory Epithelium. PLoS Genet. PMID 27611684
- St Onge RP et al. (2003) A role for the phosphorylation of hRad9 in checkpoint signaling. J Biol Chem. PMID 12734188
- Whitehouse A et al. (1996) A carboxy terminal domain of the hMSH-2 gene product is sufficient for binding specific mismatched oligonucleotides. Biochem Biophys Res Commun. PMID 8769132
- Chen X et al. (2006) BRCC36 is essential for ionizing radiation-induced BRCA1 phosphorylation and nuclear foci formation. Cancer Res. PMID 16707425
- Bao S et al. (2001) ATR/ATM-mediated phosphorylation of human Rad17 is required for genotoxic stress responses. Nature. PMID 11418864
- Varon R et al. (1998) Nibrin, a novel DNA double-strand break repair protein, is mutated in Nijmegen breakage syndrome. Cell. PMID 9590180
- Du Y et al. (2009) Streamline proteomic approach for characterizing protein-protein interaction network in a RAD52 protein complex. J Proteome Res. PMID 19338310
- Feng L et al. (2010) The Lys63-specific deubiquitinating enzyme BRCC36 is regulated by two scaffold proteins localizing in different subcellular compartments. J Biol Chem. PMID 20656690
- Buheitel J et al. (2013) Prophase pathway-dependent removal of cohesin from human chromosomes requires opening of the Smc3-Scc1 gate. EMBO J. PMID 23361318
- Yoshida K et al. (2002) c-Abl tyrosine kinase regulates the human Rad9 checkpoint protein in response to DNA damage. Mol Cell Biol. PMID 11971963
- Trenz K et al. (2008) Plx1 is required for chromosomal DNA replication under stressful conditions. EMBO J. PMID 18309293
- He Z et al. (1995) RPA involvement in the damage-recognition and incision steps of nucleotide excision repair. Nature. PMID 7700386
- Yang X et al. (2001) O-linkage of N-acetylglucosamine to Sp1 activation domain inhibits its transcriptional capability. Proc Natl Acad Sci U S A. PMID 11371615
- Takahisa M et al. (1992) Structure of the Drosophila melanogaster gene encoding cyclin A. Gene. PMID 1332913
- Yang J et al. (2010) Human topoisomerase IIIalpha is a single-stranded DNA decatenase that is stimulated by BLM and RMI1. J Biol Chem. PMID 20445207
- Dzantiev L et al. (2004) A defined human system that supports bidirectional mismatch-provoked excision. Mol Cell. PMID 15225546
- Yusufzai T et al. (2008) HARP is an ATP-driven annealing helicase. Science. PMID 18974355
- Jackson AP et al. (2002) Identification of microcephalin, a protein implicated in determining the size of the human brain. Am J Hum Genet. PMID 12046007
- Danielsen JR et al. (2012) DNA damage-inducible SUMOylation of HERC2 promotes RNF8 binding via a novel SUMO-binding Zinc finger. J Cell Biol. PMID 22508508
- Lin WC et al. (2001) Selective induction of E2F1 in response to DNA damage, mediated by ATM-dependent phosphorylation. Genes Dev. PMID 11459832
- Auclair Y et al. (2009) ATR kinase as master regulator of nucleotide excision repair during S phase of the cell cycle. Cell Cycle. PMID 19440044
- Guo A et al. (2000) The function of PML in p53-dependent apoptosis. Nat Cell Biol. PMID 11025664
- Kelman Z (1997) PCNA: structure, functions and interactions. Oncogene. PMID 9038370
- Ranuncolo SM et al. (2007) Bcl-6 mediates the germinal center B cell phenotype and lymphomagenesis through transcriptional repression of the DNA-damage sensor ATR. Nat Immunol. PMID 17558410
- Wooster R et al. (1995) Identification of the breast cancer susceptibility gene BRCA2. Nature. PMID 8524414
- Göhler T et al. (2011) ATR-mediated phosphorylation of DNA polymerase η is needed for efficient recovery from UV damage. J Cell Biol. PMID 21242293
- LeRoy G et al. (2005) Identification of RecQL1 as a Holliday junction processing enzyme in human cell lines. Nucleic Acids Res. PMID 16260474
- Andreassen PR et al. (2004) ATR couples FANCD2 monoubiquitination to the DNA-damage response. Genes Dev. PMID 15314022
- Guo Z et al. (2010) Methylation of FEN1 suppresses nearby phosphorylation and facilitates PCNA binding. Nat Chem Biol. PMID 20729856
- Aboussekhra A et al. (1995) Mammalian DNA nucleotide excision repair reconstituted with purified protein components. Cell. PMID 7697716
- Yang SZ et al. (2008) MCPH1/BRIT1 cooperates with E2F1 in the activation of checkpoint, DNA repair and apoptosis. EMBO Rep. PMID 18660752
- Brown KD et al. (1997) The ataxia-telangiectasia gene product, a constitutively expressed nuclear protein that is not up-regulated following genome damage. Proc Natl Acad Sci USA. PMID 9050866
- Iwahori S et al. (2008) Identification of phosphorylation sites on transcription factor Sp1 in response to DNA damage and its accumulation at damaged sites. Cell Signal. PMID 18619531
- Dickey JS et al. (2009) H2AX: functional roles and potential applications. Chromosoma. PMID 19707781
- Anne SL et al. (2007) Phosphorylation of huntingtin by cyclin-dependent kinase 5 is induced by DNA damage and regulates wild-type and mutant huntingtin toxicity in neurons. J Neurosci. PMID 17611284
- Sivasubramaniam S et al. (2008) Cep164 is a mediator protein required for the maintenance of genomic stability through modulation of MDC1, RPA, and CHK1. Genes Dev. PMID 18283122
- Liu F et al. (2006) CtIP activates its own and cyclin D1 promoters via the E2F/RB pathway during G1/S progression. Mol Cell Biol. PMID 16581787
- Deffenbaugh AM et al. (2002) Characterization of common BRCA1 and BRCA2 variants. Genet Test. PMID 12215251
- Sadhu K et al. (1990) Human homolog of fission yeast cdc25 mitotic inducer is predominantly expressed in G2. Proc Natl Acad Sci USA. PMID 2195549
- Freire R et al. (1998) Human and mouse homologs of Schizosaccharomyces pombe rad1(+) and Saccharomyces cerevisiae RAD17: linkage to checkpoint control and mammalian meiosis. Genes Dev. PMID 9716408
- Fourest-Lieuvin A et al. (2006) Microtubule regulation in mitosis: tubulin phosphorylation by the cyclin-dependent kinase Cdk1. Mol Biol Cell. PMID 16371510
- Montes de Oca R et al. (2005) Regulated interaction of the Fanconi anemia protein, FANCD2, with chromatin. Blood. PMID 15454491
- Bochkarev A et al. (1997) Structure of the single-stranded-DNA-binding domain of replication protein A bound to DNA. Nature. PMID 8990123
- Noll A et al. (2006) The mitotic phosphatase cdc25C at the Golgi apparatus. Biochem Biophys Res Commun. PMID 17097061
- Blackwell LJ et al. (1998) DNA-dependent activation of the hMutSalpha ATPase. J Biol Chem. PMID 9822679
- Zietlow L et al. (2009) Evidence for the involvement of human DNA polymerase N in the repair of DNA interstrand cross-links. Biochemistry. PMID 19908865
- Wolff S et al. (1988) Human lymphocytes exposed to low doses of ionizing radiations become refractory to high doses of radiation as well as to chemical mutagens that induce double-strand breaks in DNA. Int J Radiat Biol Relat Stud Phys Chem Med. PMID 3257477
- Wilson DM 3rd et al. (1998) Hex1: a new human Rad2 nuclease family member with homology to yeast exonuclease 1. Nucleic Acids Res. PMID 9685493
- El-Shemerly M et al. (2008) ATR-dependent pathways control hEXO1 stability in response to stalled forks. Nucleic Acids Res. PMID 18048416
- Liu Z et al. (2007) CCDC98 targets BRCA1 to DNA damage sites. Nat Struct Mol Biol. PMID 17643121
- Chiang SC et al. (2010) TDP1 serine 81 promotes interaction with DNA ligase IIIalpha and facilitates cell survival following DNA damage. Cell Cycle. PMID 20009512
- Bartek J et al. (2003) Chk1 and Chk2 kinases in checkpoint control and cancer. Cancer Cell. PMID 12781359
- Kaygun H et al. (2005) Regulated degradation of replication-dependent histone mRNAs requires both ATR and Upf1. Nat Struct Mol Biol. PMID 16086026
- Bekker-Jensen S et al. (2010) HERC2 coordinates ubiquitin-dependent assembly of DNA repair factors on damaged chromosomes. Nat Cell Biol. PMID 20023648
- Kwak Y et al. (2013) Cyclin-dependent kinase 5 (Cdk5) regulates the function of CLOCK protein by direct phosphorylation. J Biol Chem. PMID 24235147
- Eichinger CS et al. (2011) 9-1-1: PCNA's specialized cousin. Trends Biochem Sci. PMID 21978893
- Zhou H et al. (2004) Bcl10 activates the NF-kappaB pathway through ubiquitination of NEMO. Nature. PMID 14695475
- Müller B et al. (2007) DNA-activated protein kinase functions in a newly observed S phase checkpoint that links histone mRNA abundance with DNA replication. J Cell Biol. PMID 18158334
- Wei SJ et al. (2008) Identification of a specific motif of the DSS1 protein required for proteasome interaction and p53 protein degradation. J Mol Biol. PMID 18775730
- Itakura E et al. (2004) ATR-dependent phosphorylation of ATRIP in response to genotoxic stress. Biochem Biophys Res Commun. PMID 15451423
- Opresko PL et al. (2009) The Werner syndrome helicase/exonuclease processes mobile D-loops through branch migration and degradation. PLoS One. PMID 19283071
- Martin N et al. (2012) Physical and functional interaction between PML and TBX2 in the establishment of cellular senescence. EMBO J. PMID 22002537
- Park MS et al. (1996) Physical interaction between human RAD52 and RPA is required for homologous recombination in mammalian cells. J Biol Chem. PMID 8702565